Organism: Weissella kandleri. Proteins placed by automatic annotation (unreviewed entries).

Sub-pathway: acetyl-CoA from acetate
Step 1 of 2: acetate kinase (EC 2.7.2.1). Genes: ackA (IV73_GL000805, A0A0R2JL24)
  acetate + ATP = acetyl phosphate + ADP [RHEA:11352]

Pathway: acetyl-CoA biosynthesis (metabolic intermediate biosynthesis) in Weissella kandleri.
